Pyruvate fermentation in Fusobacterium equinum

Class: Fermentation. Proteins placed by automatic annotation (unreviewed entries).

Sub-pathway: formate from pyruvate
Step 1 of 1: formate C-acetyltransferase (EC 2.3.1.54). Genes: HMPREF3206_01645 (A0A133NA57)
  formate + acetyl-CoA = pyruvate + CoA [RHEA:11844]
